Pathway: glycogen metabolic pathway
Species: Mus musculus
Database: Rat Genome Database Pathway Ontology annotations
Description: Those metabolic reactions involved in the synthesis, utilization and/or degradation of glycogen, a highly branched polysaccharide that constitutes the major form of glucose storage in the cell.
Identifier: PW:0000533
Parent terms: is a carbohydrate metabolic pathway
Child terms with annotated genes: glycogen biosynthetic pathway (18); glycogen degradation pathway (24)
Evidence codes: ISO sequence orthology

Genes annotated directly (5):
- G6pc1 (glucose-6-phosphatase catalytic subunit 1): ISO PMID:15138155
- Gck (glucokinase): ISO PMID:14627435; ISO PMID:15138155
- Gckr (glucokinase regulatory protein): ISO PMID:14627435
- Gys2 (glycogen synthase 2): ISO PMID:15138155
- Pygl (liver glycogen phosphorylase): ISO PMID:15138155

Further genes annotated to more specific terms (27):
- Ppp1cb (protein phosphatase 1 catalytic subunit beta)
- Ppp1ca (protein phosphatase 1 catalytic subunit alpha)
- Pgm3 (phosphoglucomutase 3)
- Ppp1r3b (protein phosphatase 1, regulatory subunit 3B)
- Ppp1r3d (protein phosphatase 1, regulatory subunit 3D)
- Gsk3a (glycogen synthase kinase 3 alpha)
- Phkg2 (phosphorylase kinase, gamma 2 (testis))
- Pygb (brain glycogen phosphorylase)
- Calm3 (calmodulin 3)
- Pgm2 (phosphoglucomutase 2)
- Phkb (phosphorylase kinase beta)
- Pygm (muscle glycogen phosphorylase)
- Ppp1r3e (protein phosphatase 1, regulatory subunit 3E)
- Calm2 (calmodulin 2)
- Ppp1cc (protein phosphatase 1 catalytic subunit gamma)
- Calm1 (calmodulin 1)
- Gbe1 (1,4-alpha-glucan branching enzyme 1)
- Gys1 (glycogen synthase 1, muscle)
- Ppp1r3c (protein phosphatase 1, regulatory subunit 3C)
- Gsk3b (glycogen synthase kinase 3 beta)
- Phkg1 (phosphorylase kinase gamma 1)
- Gyg1 (glycogenin 1)
- Phka1 (phosphorylase kinase alpha 1)
- Agl (amylo-1,6-glucosidase, 4-alpha-glucanotransferase)
- Ppp1r3a (protein phosphatase 1, regulatory subunit 3A)
- Pgm1 (phosphoglucomutase 1)
- Phka2 (phosphorylase kinase alpha 2)
